Glyoxylate and dicarboxylate metabolism in Lactococcus raffinolactis 4877
Subsystem of AGORA2 Lactococcus raffinolactis 4877, a genome-scale metabolic model of Lactococcus raffinolactis 4877, version 2.01. It holds 7 reactions and 4 genes.
Reactions are grouped by the subsystem they have in other AGORA2 strains.

- 2-phosphonatoglycolate(3-) + H2O -> glycolate + phosphate in the cytoplasm. Phosphoglycolate Phosphatase (EC 3.1.3.18), encoded by g.25584.CDS.2028.
- glycolate + O2 -> glyoxylate + Hydrogen peroxide in the cytoplasm. Glycolate oxidase (EC 1.1.3.15), encoded by g.25584.CDS.843 and unknown gene.
- glycolate + Ubiquinone-8 -> glyoxylate + Ubiquinol-8 in the cytoplasm. Glycolate oxidase (EC 1.1.3.15), encoded by unknown genes and g.25584.CDS.843.
- glycolate + Menaquinone 8 -> glyoxylate + Menaquinol 8 in the cytoplasm. Glycolate oxidase (EC 1.1.3.15), encoded by unknown genes and g.25584.CDS.843.
- 2-Demethylmenaquinone 8 + glycolate -> 2-Demethylmenaquinol 8 + glyoxylate in the cytoplasm. Glycolate oxidase (EC 1.1.3.15), encoded by unknown genes and g.25584.CDS.843.
- 2-Hydroxy-3-oxopropanoate + H+ + NADH -> D-glycerate + NAD+ in the cytoplasm. tartronate semialdehyde reductase irreversible, encoded by g.25584.CDS.1826 or g.25584.CDS.1130 or g.25584.CDS.1826 or g.25584.CDS.1130.
- 2-Hydroxy-3-oxopropanoate + H+ + NADPH <-> D-glycerate + NADP+ in the cytoplasm. tartronate semialdehyde reductase, NADP (EC 1.1.1.60), encoded by g.25584.CDS.1826 or g.25584.CDS.1130 or g.25584.CDS.1826 or g.25584.CDS.1130.

Genes: g.25584.CDS.843, g.25584.CDS.2028, g.25584.CDS.1826, g.25584.CDS.1130